Protein modification > targeting peptide maturation > mitochondrion > targeting peptid degrading peptidase (PreP)
Zea mays, MapMan bin assignment (MapMan store resource 537)

Identifier: 18.11.2.6
Parent bin: Protein modification > targeting peptide maturation > mitochondrion

Genes assigned to this bin (1):
- LOC103628870 (presequence protease 1, chloroplastic/mitochondrial)
